Organism: Coffea canephora
Source: MapMan bin assignment (PLAZA 5.0)

Genes assigned to this bin (3):
- Cc02_g08290
- Cc02_g08280
- Cc02_g08270

MapMan bin: Cellular respiration > tricarboxylic acid cycle > 2-oxoglutarate dehydrogenase complex > component E1
Identifier: 2.3.4.1
Parent bin: Cellular respiration > tricarboxylic acid cycle > 2-oxoglutarate dehydrogenase complex
